Porphyrin and Chrophyll metabolism in Aspergillus oryzae
Subsystem of Aor_draft (panAsp-GEM), a genome-scale metabolic model of Aspergillus oryzae. It holds 21 reactions and 17 genes.

1. Glutamyl-tRNA reductase, EC 1.2.1.70
   L-glutamyl-tRNA(Glu) + NADPH => (S)-4-amino-5-oxopentanoic acid + transfer RNA + NADP(+)  (cytoplasm)

2. Glutamate-1-semialdehyde 2,1-aminomutase, EC 5.4.3.8
   (S)-4-amino-5-oxopentanoic acid => 5-aminolevulinate  (cytoplasm)
   Genes: AO090020000375

3. Porphobilinogen synthase, EC 4.2.1.24
   2 5-aminolevulinate => H2O + porphobilinogen  (cytoplasm)
   Genes: AO090005001652

4. Hydroxymethylbilane synthase, EC 2.5.1.61
   H2O + 4 porphobilinogen => hydroxymethylbilane + 4 NH3  (cytoplasm)
   Genes: AO090120000294

5. Uroporphyrinogen-III synthase, EC 4.2.1.75
   hydroxymethylbilane => H2O + uroporphyrinogen III  (cytoplasm)
   Genes: AO090003000401

6. Uroporphyrinogen decarboxylase, EC 4.1.1.37
   uroporphyrinogen III => 4 CO2 + coproporphyrinogen III  (cytoplasm)
   Genes: AO090003000803

7. Uroporphyrin-III C-methyltransferase, EC 2.1.1.107
   S-adenosyl-L-methionine + uroporphyrinogen III => precorrins + S-adenosyl-L-homocysteine  (cytoplasm)
   Genes: AO090020000339

8. Precorrin-2 dehydrogenase, EC 1.3.1.76
   NAD(+) + precorrins => NADH + sirohydrochlorin  (cytoplasm)
   Genes: AO090005000430

9. Precorrin-2 dehydrogenase, EC 4.99.1.4
   sirohydrochlorin => siroheme  (cytoplasm)
   Genes: AO090005000430

10. Hydroxymethylbilane synthase, EC 2.5.1.61
   H2O + 4 porphobilinogen => hydroxymethylbilane + 4 NH3  (cytoplasm)
   Genes: AO090103000151;AO090012000205

11. Hydroxymethylbilane synthase, EC 2.5.1.61
   H2O + 4 porphobilinogen => hydroxymethylbilane + 4 NH3  (cytoplasm)
   Genes: AO090103000151;AO090012000205

12. 5-aminolevulinic acid synthase, EC 2.3.1.37
   glycine + succinyl-CoA => 5-aminolevulinate + CO2 + CoA  (mitochondrion)
   Genes: AO090009000630

13. Coproporphyrinogen III oxidase, EC 1.3.3.3
   coproporphyrinogen III [mitochondrion] + oxygen [mitochondrion] => protoporphyrinogen [cytoplasm] + 2 CO2 [mitochondrion] + 2 H2O [mitochondrion]
   Genes: AO090012000998

14. Protoporphyrinogen oxidase, EC 1.3.3.4
   protoporphyrinogen [cytoplasm] + oxygen [mitochondrion] => H2O [mitochondrion] + protoporphyrin [mitochondrion]
   Genes: AO090001000500;AO090001000502;AO090001000503

15. Ferrochelatase, EC 4.99.1.1
   protoporphyrin => heme b  (mitochondrion)
   Genes: AO090701000682

16. Heme A farnesyltransferase, EC 2.5.1.-
   heme b => heme o  (mitochondrion)
   Genes: AO090023000725

17. cytochrome oxidase assembly factor COX15
   heme o => heme a  (mitochondrion)
   Genes: AO090003000180

18. Cytochrome c1 heme lyase, EC 4.4.1.17
   apocytochrome C + heme b => cytochrome c  (mitochondrion)
   Genes: AO090023000863

19. Cytochrome c1 heme lyase, EC 4.4.1.17
   apocytochrome C + heme b => cytochrome c  (mitochondrion)
   Genes: AO090206000030

20. Protoporphyrinogen oxidase, EC 1.3.3.4
   protoporphyrinogen [cytoplasm] + oxygen [mitochondrion] => H2O [mitochondrion] + protoporphyrin [mitochondrion]
   Genes: AO090012000855;AO090023000468

21. Coproporphyrinogen III oxidase, EC 1.3.3.3
   coproporphyrinogen III [mitochondrion] + oxygen [mitochondrion] => protoporphyrinogen [cytoplasm] + 2 CO2 [mitochondrion] + 2 H2O [mitochondrion]

Genes: AO090020000375, AO090009000630, AO090005001652, AO090120000294, AO090103000151;AO090012000205, AO090003000401, AO090003000803, AO090012000998, AO090001000500;AO090001000502;AO090001000503, AO090012000855;AO090023000468, AO090701000682, AO090023000725, AO090003000180, AO090023000863, AO090206000030, AO090020000339, AO090005000430